Organism: Zoysia japonica ssp. nagirizaki
Source: MapMan bin assignment (PLAZA 5.0)

Genes assigned to this bin (1):
- Zjn_sc00002.1.g11590.1.cf.mkhc

MapMan bin: Protein modification > glycosylation > N-linked glycosylation > dolichol-phosphate biosynthesis > cis-prenyltransferase (LEW1)
Identifier: 18.1.1.1.3
Parent bin: Protein modification > glycosylation > N-linked glycosylation > dolichol-phosphate biosynthesis
